# Porphyrin metabolism - Metabacillus sediminis
KEGG pathway msee00860
Organism: Metabacillus sediminis (Prokaryotes > Bacteria > Bacilli > Metabacillus)
The steps and any description are KEGG's general ones. This genome's genes are matched to them by orthology.
Only part of this genome's gene assignments is listed here.
Class: Metabolism > Metabolism of cofactors and vitamins

Cobalamin biosynthesis, cobyrinate a,c-diamide => cobalamin (module M00122, complete in this genome):
Step 1: Cob(II)yrinate a,c diamide => Adenosyl cobyrinate a,c diamide. Reaction R12184.
Step 2: Adenosyl cobyrinate a,c diamide => Adenosyl cobyrinate hexaamide. Reaction R05225.
Step 3: Adenosyl cobyrinate hexaamide => Adenosyl cobinamide. ATP + Adenosyl cobyrinate hexaamide + (R)-1-Aminopropan-2-ol <=> ADP + Orthophosphate + Adenosyl cobinamide (R07302, EC 6.3.1.10). Catalysed by adenosylcobinamide-phosphate synthase: cbiB (WCV65_08460).
Step 4: Adenosyl cobinamide => Adenosyl cobinamide phosphate. Adenosyl cobinamide + ATP <=> Adenosyl cobinamide phosphate + ADP (R05221, EC 2.7.1.156). Catalysed by adenosylcobinamide kinase / adenosylcobinamide-phosphate guanylyltransferase: WCV65_08470. Alternatively: Adenosyl cobinamide + GTP <=> Adenosyl cobinamide phosphate + GDP (R06558, EC 2.7.1.156). Catalysed by adenosylcobinamide kinase / adenosylcobinamide-phosphate guanylyltransferase: WCV65_08470.
* Alternative to steps 3-4: Adenosyl cobyrinate hexaamide => Adenosyl cobinamide phosphate. Adenosyl cobyrinate hexaamide + D-1-Aminopropan-2-ol O-phosphate + ATP <=> Adenosyl cobinamide phosphate + ADP + Orthophosphate (R06529, EC 6.3.1.10). Catalysed by adenosylcobinamide-phosphate synthase: cbiB.
Step 5: Adenosyl cobinamide phosphate => Adenosine-GDP-cobinamide. Adenosyl cobinamide phosphate + GTP <=> Adenosine-GDP-cobinamide + Diphosphate (R05222, EC 2.7.7.62). Catalysed by adenosylcobinamide kinase / adenosylcobinamide-phosphate guanylyltransferase: WCV65_08470.
Step 6: New starting compound: Dimethylbenzimidazole => N1-(5-Phospho-alpha-D-ribosyl)-5,6-dimethylbenzimidazole. Nicotinate D-ribonucleotide + Dimethylbenzimidazole <=> Nicotinate + N1-(5-Phospho-alpha-D-ribosyl)-5,6-dimethylbenzimidazole + H+ (R04148, EC 2.4.2.21). Catalysed by nicotinate-nucleotide--dimethylbenzimidazole phosphoribosyltransferase: cobT (WCV65_11170).
Step 7: N1-(5-Phospho-alpha-D-ribosyl)-5,6-dimethylbenzimidazole => alpha-Ribazole. Reaction R04594.
Step 8: Adenosine-GDP-cobinamide + alpha-Ribazole => Cobamide coenzyme. Cobamide coenzyme + GMP <=> Adenosine-GDP-cobinamide + alpha-Ribazole (R05223, EC 2.7.8.26). Catalysed by adenosylcobinamide-GDP ribazoletransferase: cobS (WCV65_08480).

Heme biosynthesis, bacteria, glutamyl-tRNA => coproporphyrin III => heme (module M00926, partly present):
Step 1: L-Glutamyl-tRNA(Glu) => (S)-4-Amino-5-oxopentanoate. L-Glutamyl-tRNA(Glu) + NADPH + H+ <=> (S)-4-Amino-5-oxopentanoate + tRNA(Glu) + NADP+ (R04109, EC 1.2.1.70). Catalysed by glutamyl-tRNA reductase: hemA (WCV65_14615).
Step 2: (S)-4-Amino-5-oxopentanoate => 5-Aminolevulinate. Reaction R02272.
Step 3: 5-Aminolevulinate => Porphobilinogen. 2 5-Aminolevulinate <=> Porphobilinogen + 2 H2O (R00036, EC 4.2.1.24). Catalysed by porphobilinogen synthase: hemB (WCV65_14595).
Step 4: Porphobilinogen => Hydroxymethylbilane. 4 Porphobilinogen + H2O <=> Hydroxymethylbilane + 4 Ammonia (R00084, EC 2.5.1.61). Catalysed by hydroxymethylbilane synthase: hemC (WCV65_14605).
Step 5: Hydroxymethylbilane => Uroporphyrinogen III. Reaction R03165.
Step 6: Uroporphyrinogen III => Coproporphyrinogen III. Uroporphyrinogen III <=> Coproporphyrinogen III + 4 CO2 (R03197, EC 4.1.1.37). Catalysed by uroporphyrinogen decarboxylase: hemE (WCV65_06145).
Step 7: Coproporphyrinogen III => Coproporphyrin III. Coproporphyrinogen III + 3 Oxygen <=> Coproporphyrin III + 3 Hydrogen peroxide (R04178, EC 1.3.3.15). Catalysed by protoporphyrinogen/coproporphyrinogen III oxidase: hemY (WCV65_06155).
Step 8: Coproporphyrin III => Fe-coproporphyrin III. Fe-coproporphyrin III + 2 H+ <=> Coproporphyrin III + Fe2+ (R11329, EC 4.99.1.9). Catalysed by protoporphyrin/coproporphyrin ferrochelatase: hemH (WCV65_06150).
Step 9: Fe-coproporphyrin III => Heme. Fe-coproporphyrin III + 2 Hydrogen peroxide <=> Heme + 2 CO2 + 4 H2O (R11522, EC 1.3.98.5). Catalysed by hydrogen peroxide-dependent heme synthase: hemQ (WCV65_20130).

Heme biosynthesis, plants and bacteria, glutamate => heme (module M00121, partly present):
Step 1: L-Glutamate => L-Glutamyl-tRNA(Glu). Reaction R05578.
Step 2: L-Glutamyl-tRNA(Glu) => (S)-4-Amino-5-oxopentanoate. Reaction R04109 (hemA), as in step 1 of module M00926.
Step 3: (S)-4-Amino-5-oxopentanoate => 5-Aminolevulinate. Reaction R02272.
Step 4: 5-Aminolevulinate => Porphobilinogen. Reaction R00036 (hemB), as in step 3 of module M00926.
Step 5: Porphobilinogen => Hydroxymethylbilane. Reaction R00084 (hemC), as in step 4 of module M00926.
Step 6: Hydroxymethylbilane => Uroporphyrinogen III. Reaction R03165.
Step 7: Uroporphyrinogen III => Coproporphyrinogen III. Reaction R03197 (hemE), as in step 6 of module M00926.
Step 8: Coproporphyrinogen III => Protoporphyrinogen IX. Reaction R03220 or R06895.
Step 9: Protoporphyrinogen IX => Protoporphyrin. Protoporphyrinogen IX + 3 Oxygen <=> Protoporphyrin + 3 Hydrogen peroxide (R03222, EC 1.3.3.4). Catalysed by protoporphyrinogen/coproporphyrinogen III oxidase: hemY.
Step 10: Protoporphyrin => Heme. Protoporphyrin + Fe2+ <=> Heme + 2 H+ (R00310, EC 4.98.1.1). Catalysed by protoporphyrin/coproporphyrin ferrochelatase: hemH.

Further reactions:
* Uroporphyrinogen III => Precorrin 2. 2 S-Adenosyl-L-methionine + Uroporphyrinogen III <=> 2 S-Adenosyl-L-homocysteine + Precorrin 2 (R03194, EC 2.1.1.107). Catalysed by uroporphyrin-III C-methyltransferase: cobA (WCV65_09575).
* Uroporphyrinogen I => Coproporphyrinogen I. Uroporphyrinogen I <=> Coproporphyrinogen I + 4 CO2 (R04972, EC 4.1.1.37). Catalysed by uroporphyrinogen decarboxylase: hemE.
* Heme => Heme O. Heme + H2O + trans,trans-Farnesyl diphosphate <=> Heme O + Diphosphate (R07411, EC 2.5.1.141). Catalysed by heme o synthase: cyoE (WCV65_09145).
* L-Threonine O-3-phosphate => D-1-Aminopropan-2-ol O-phosphate. L-Threonine O-3-phosphate <=> D-1-Aminopropan-2-ol O-phosphate + CO2 (R06530, EC 4.1.1.81). Catalysed by threonine-phosphate decarboxylase: cobD (WCV65_08465).

Modules complete in this genome:
* Cobalamin biosynthesis, cobyrinate a,c-diamide => cobalamin (M00122)
